Carbohydrate-active enzymes of one genome, by CAZy family (locus or protein name [GenBank protein]).
Glycoside Hydrolases (GH) in 180 proteins; GlycosylTransferases (GT) in 112 proteins; Polysaccharide Lyases (PL) in 17 proteins; Carbohydrate Esterases (CE) in 11 proteins; Auxiliary Activitys (AA) in 8 proteins; Carbohydrate-Binding Modules (CBM) in 164 proteins

GH1 (6): Psuf_027870 [BCB85474.1]; Psuf_075630 [BCB90250.1]; Psuf_006010 [BCB83288.1]; Psuf_086920 [BCB91379.1]; Psuf_014410 [BCB84128.1]; Psuf_052680 [BCB87955.1]
GH2 (3): Psuf_047950 [BCB87482.1]; Psuf_075570 (LacZ) [BCB90244.1]; Psuf_055010 [BCB88188.1]
GH2+CBM42 (1): Psuf_085370 [BCB91224.1]
GH3 (9): Psuf_053520 [BCB88039.1]; Psuf_047270 [BCB87414.1]; Psuf_077530 [BCB90440.1]; Psuf_060620 [BCB88749.1]; Psuf_017290 [BCB84416.1]; Psuf_022830 (BglX) [BCB84970.1]; Psuf_062740 [BCB88961.1]; Psuf_086020 [BCB91289.1]; Psuf_014750 [BCB84162.1]
GH3+CBM6 (1): Psuf_057620 (fragment) [BCB88449.1]
GH4 (3): Psuf_078660 [BCB90553.1]; Psuf_078310 (fragment) [BCB90518.1]; Psuf_078320 (fragment) [BCB90519.1]
GH5 (3): Psuf_078230 [BCB90510.1]; Psuf_047960 [BCB87483.1]; Psuf_009660 (fragment) [BCB83653.1]
GH5+CBM2 (3): Psuf_087710 [BCB91458.1]; Psuf_079840 [BCB90671.1]; Psuf_051100 [BCB87797.1]
GH6 (1): Psuf_045320 (fragment) [BCB87219.1]
GH6+CBM2 (1): Psuf_008040 [BCB83491.1]
GH9 (1): Psuf_006110 [BCB83298.1]
GH9+CBM2 (1): Psuf_008920 (fragment) [BCB83579.1]
GH9+CBM3+CBM2 (1): Psuf_052740 [BCB87961.1]
GH10 (1): Psuf_077580 (Xyna_2) [BCB90445.1]
GH10+CBM2 (1): Psuf_075860 (Xyna_1) [BCB90273.1]
GH11+CBM2 (1): Psuf_048170 [BCB87504.1]
GH12+CBM2 (1): Psuf_022650 [BCB84952.1]
GH13 (7): Psuf_092600 (fragment) [BCB91947.1]; Psuf_092590 (fragment) [BCB91946.1]; Psuf_034630 (MalZ) [BCB86150.1]; Psuf_015070 [BCB84194.1]; Psuf_008870 (fragment) [BCB83574.1]; Psuf_045610 [BCB87248.1]; Psuf_008850 (TreY) [BCB83572.1]
GH13+CBM20 (1): Psuf_086140 [BCB91301.1]
GH13+CBM41 (1): Psuf_006150 [BCB83302.1]
GH15 (3): Psuf_046370 (OtsB) [BCB87324.1]; Psuf_068410 [BCB89528.1]; Psuf_006310 [BCB83318.1]
GH16 (1): Psuf_021340 [BCB84821.1]
GH16+CBM13 (1): Psuf_043270 [BCB87014.1]
GH16+CBM6 (1): Psuf_044550 [BCB87142.1]
GH18 (1): Psuf_089480 [BCB91635.1]
GH18+CBM13 (1): Psuf_076560 [BCB90343.1]
GH19 (1): Psuf_038520 [BCB86539.1]
GH20 (1): Psuf_057130 (NagZ) (fragment) [BCB88400.1]
GH25 (1): Psuf_025420 [BCB85229.1]
GH25+CBM92+CBM92 (1): Psuf_077330 [BCB90420.1]
GH26 (2): Psuf_042150 (fragment) [BCB86902.1]; Psuf_042220 [BCB86909.1]
GH27 (1): Psuf_000080 (fragment) [BCB82695.1]
GH27+CBM13 (1): Psuf_080560 [BCB90743.1]
GH27+CBM51 (1): Psuf_075840 (Gala_1) [BCB90271.1]
GH30+CBM13 (1): Psuf_055980 (SrfJ) [BCB88285.1]
GH31 (2): Psuf_086070 [BCB91294.1]; Psuf_057680 [BCB88455.1]
GH32+CBM66 (1): Psuf_067630 (SacC) [BCB89450.1]
GH36 (1): Psuf_078950 (Gala_2) [BCB90582.1]
GH39 (2): Psuf_005820 (fragment) [BCB83269.1]; Psuf_009350 (Xynb2) [BCB83622.1]
GH39+CBM35 (1): Psuf_074590 [BCB90146.1]
GH39+CBM35+CBM35+CBM35 (1): Psuf_074600 [BCB90147.1]
GH42 (3): Psuf_022890 [BCB84976.1]; Psuf_055460 [BCB88233.1]; Psuf_057690 (fragment) [BCB88456.1]
GH43 (6): Psuf_086110 [BCB91298.1]; Psuf_004180 [BCB83105.1]; Psuf_083740 [BCB91061.1]; Psuf_000070 (fragment) [BCB82694.1]; Psuf_084180 [BCB91105.1]; Psuf_083960 [BCB91083.1]
GH43+CBM13 (3): Psuf_005760 [BCB83263.1]; Psuf_083980 [BCB91085.1]; Psuf_074580 [BCB90145.1]
GH43+CBM13+CBM13 (1): Psuf_081570 [BCB90844.1]
GH43+CBM42 (3): Psuf_050860 [BCB87773.1]; Psuf_000060 (fragment) [BCB82693.1]; Psuf_005750 [BCB83262.1]
GH43+CBM91 (2): Psuf_077570 (fragment) [BCB90444.1]; Psuf_001560 [BCB82843.1]
GH51 (4): Psuf_069890 (fragment) [BCB89676.1]; Psuf_083730 [BCB91060.1]; Psuf_074570 [BCB90144.1]; Psuf_069880 (fragment) [BCB89675.1]
GH51+CBM2 (1): Psuf_055580 [BCB88245.1]
GH53 (1): Psuf_049560 (fragment) [BCB87643.1]
GH55 (1): Psuf_035110 [BCB86198.1]
GH63 (1): Psuf_062880 [BCB88975.1]
GH65 (1): Psuf_038150 [BCB86502.1]
GH73 (1): Psuf_062310 [BCB88918.1]
GH74+CBM2 (1): Psuf_035610 [BCB86248.1]
GH76 (2): Psuf_076270 [BCB90314.1]; Psuf_019180 [BCB84605.1]
GH81 (1): Psuf_085510 [BCB91238.1]
GH87 (2): Psuf_035120 [BCB86199.1]; Psuf_035060 [BCB86193.1]
GH87+CBM32+CBM32 (1): Psuf_035010 [BCB86188.1]
GH88 (2): Psuf_031960 [BCB85883.1]; Psuf_005680 [BCB83255.1]
GH92 (1): Psuf_083990 (fragment) [BCB91086.1]
GH95 (2): Psuf_085680 [BCB91255.1]; Psuf_085010 [BCB91188.1]
GH113 (1): Psuf_046620 [BCB87349.1]
GH114 (1): Psuf_069930 [BCB89680.1]
GH121 (2): Psuf_084200 (fragment) [BCB91107.1]; Psuf_076580 [BCB90345.1]
GH127 (2): Psuf_080310 [BCB90718.1]; Psuf_084210 [BCB91108.1]
GH128 (1): Psuf_008590 (fragment) [BCB83546.1]
GH133 (1): Psuf_006370 [BCB83324.1]
GH140 (1): Psuf_090320 [BCB91719.1]
GH146+CBMnc (1): Psuf_073120 [BCB89999.1]
GH146+GH146 (1): Psuf_042300 [BCB86917.1]
GH154 (1): Psuf_005630 (fragment) [BCB83250.1]
GH176 (1): Psuf_050230 [BCB87710.1]
GH184 (7): Psuf_078690 [BCB90556.1]; Psuf_017390 [BCB84426.1]; Psuf_055030 [BCB88190.1]; Psuf_009010 (fragment) [BCB83588.1]; Psuf_001640 [BCB82851.1]; Psuf_021550 [BCB84842.1]; Psuf_029670 (fragment) [BCB85654.1]
GH193 (2): Psuf_009340 (fragment) [BCB83621.1]; Psuf_009330 (fragment) [BCB83620.1]
GH195+CBM32+CBM32 (1): Psuf_085180 [BCB91205.1]
GH195+CBM92 (1): Psuf_020310 [BCB84718.1]
GHnc (5): Psuf_006360 [BCB83323.1]; Psuf_062300 [BCB88917.1]; Psuf_073230 [BCB90010.1]; Psuf_027430 [BCB85430.1]; Psuf_081330 [BCB90820.1]
GHnc+CBM13 (2): Psuf_038250 [BCB86512.1]; Psuf_038210 [BCB86508.1]
GHnc+CBM5 (1): Psuf_043890 [BCB87076.1]
GT1 (9): Psuf_058190 [BCB88506.1]; Psuf_010270 [BCB83714.1]; Psuf_055630 (fragment) [BCB88250.1]; Psuf_009410 (fragment) [BCB83628.1]; Psuf_056380 (fragment) [BCB88325.1]; Psuf_055640 (fragment) [BCB88251.1]; Psuf_064650 (fragment) [BCB89152.1]; Psuf_056390 (fragment) [BCB88326.1]; Psuf_073740 [BCB90061.1]
GT1+GT1 (1): Psuf_058160 [BCB88503.1]
GT2 (25): Psuf_046710 (fragment) [BCB87358.1]; Psuf_089000 [BCB91587.1]; Psuf_021410 (fragment) [BCB84828.1]; Psuf_047850 [BCB87472.1]; Psuf_046610 (fragment) [BCB87348.1]; Psuf_053230 [BCB88010.1]; Psuf_064310 [BCB89118.1]; Psuf_046700 [BCB87357.1]; Psuf_083860 [BCB91073.1]; Psuf_083820 [BCB91069.1]; Psuf_014660 [BCB84153.1]; Psuf_021400 [BCB84827.1]; Psuf_084490 [BCB91136.1]; Psuf_041140 [BCB86801.1]; Psuf_087370 [BCB91424.1]; Psuf_026620 (fragment) [BCB85349.1]; Psuf_042070 [BCB86894.1]; Psuf_082160 [BCB90903.1]; Psuf_046940 [BCB87381.1]; Psuf_056000 [BCB88287.1]; Psuf_007850 [BCB83472.1]; Psuf_043230 [BCB87010.1]; Psuf_021230 [BCB84810.1]; Psuf_033670 [BCB86054.1]; Psuf_038070 [BCB86494.1]
GT2+GT2 (1): Psuf_021390 [BCB84826.1]
GT4 (40): Psuf_083830 [BCB91070.1]; Psuf_014950 [BCB84182.1]; Psuf_011480 (fragment) [BCB83835.1]; Psuf_027800 (MshA) [BCB85467.1]; Psuf_006380 [BCB83325.1]; Psuf_022460 (fragment) [BCB84933.1]; Psuf_089040 [BCB91591.1]; Psuf_075450 (fragment) [BCB90232.1]; Psuf_046690 [BCB87356.1]; Psuf_046750 [BCB87362.1]; Psuf_088580 [BCB91545.1]; Psuf_011470 (fragment) [BCB83834.1]; Psuf_012870 [BCB83974.1]; Psuf_011630 [BCB83850.1]; Psuf_011580 [BCB83845.1]; Psuf_084110 [BCB91098.1]; Psuf_048760 (IcsA) [BCB87563.1]; Psuf_087120 (fragment) [BCB91399.1]; Psuf_081290 (fragment) [BCB90816.1]; Psuf_007820 [BCB83469.1]; Psuf_024110 [BCB85098.1]; Psuf_075440 (fragment) [BCB90231.1]; Psuf_086190 [BCB91306.1]; Psuf_083890 [BCB91076.1]; Psuf_064890 [BCB89176.1]; Psuf_046680 [BCB87355.1]; Psuf_085230 [BCB91210.1]; Psuf_084000 [BCB91087.1]; Psuf_011460 [BCB83833.1]; Psuf_022450 [BCB84932.1]; Psuf_014960 (fragment) [BCB84183.1]; Psuf_062980 [BCB88985.1]; Psuf_081650 (fragment) [BCB90852.1]; Psuf_081300 (fragment) [BCB90817.1]; Psuf_011660 [BCB83853.1]; Psuf_007810 [BCB83468.1]; Psuf_088990 [BCB91586.1]; Psuf_014930 (fragment) [BCB84180.1]; Psuf_078470 [BCB90534.1]; Psuf_081390 [BCB90826.1]
GT9 (5): Psuf_007770 [BCB83464.1]; Psuf_007830 (fragment) [BCB83470.1]; Psuf_007840 (fragment) [BCB83471.1]; Psuf_081710 [BCB90858.1]; Psuf_081670 (fragment) [BCB90854.1]
GT20 (3): Psuf_046380 (OtsA) (fragment) [BCB87325.1]; Psuf_092540 [BCB91941.1]; Psuf_012680 (fragment) [BCB83955.1]
GT26 (1): Psuf_042090 (TagA) [BCB86896.1]
GT28 (3): Psuf_003150 (Murg_1) [BCB83002.1]; Psuf_056830 (Murg_2) (fragment) [BCB88370.1]; Psuf_093110 [BCB91998.1]
GT39 (1): Psuf_026560 [BCB85343.1]
GT51 (5): Psuf_046330 [BCB87320.1]; Psuf_032670 [BCB85954.1]; Psuf_045900 [BCB87277.1]; Psuf_019720 (fragment) [BCB84659.1]; Psuf_030130 [BCB85700.1]
GT55 (1): Psuf_048030 (fragment) [BCB87490.1]
GT81 (1): Psuf_088570 [BCB91544.1]
GT85 (1): Psuf_014910 (AftA) [BCB84178.1]
GT87 (4): Psuf_063690 [BCB89056.1]; Psuf_032890 [BCB85976.1]; Psuf_022200 [BCB84907.1]; Psuf_013810 [BCB84068.1]
GT119 (2): Psuf_056820 [BCB88369.1]; Psuf_031920 (FtsW) [BCB85879.1]
GT121 (1): Psuf_081380 [BCB90825.1]
GTnc (7): Psuf_046800 [BCB87367.1]; Psuf_087060 [BCB91393.1]; Psuf_060920 [BCB88779.1]; Psuf_081660 [BCB90853.1]; Psuf_003840 [BCB83071.1]; Psuf_014980 (RfaG) [BCB84185.1]; Psuf_081690 [BCB90856.1]
PL1 (3): Psuf_028810 (PeL) [BCB85568.1]; Psuf_048270 [BCB87514.1]; Psuf_078280 [BCB90515.1]
PL11 (1): Psuf_090170 [BCB91704.1]
PL33 (1): Psuf_005620 [BCB83249.1]
PL42 (2): Psuf_005730 [BCB83260.1]; Psuf_033710 [BCB86058.1]
CE1+CBM2 (1): Psuf_086280 [BCB91315.1]
CE3+CBM2 (1): Psuf_009090 [BCB83596.1]
CE4 (3): Psuf_026610 [BCB85348.1]; Psuf_028130 [BCB85500.1]; Psuf_046740 [BCB87361.1]
CE4+GT2 (1): Psuf_067200 [BCB89407.1]
CE7 (1): Psuf_076610 (AxeA) [BCB90348.1]
CE9 (1): Psuf_028700 (NagA) [BCB85557.1]
CE14 (2): Psuf_024300 (McA) [BCB85117.1]; Psuf_024710 (MshB) [BCB85158.1]
CE15+CBM2 (1): Psuf_024040 [BCB85091.1]
AA10 (3): Psuf_047550 [BCB87442.1]; Psuf_074430 (Cpbd_2) [BCB90130.1]; Psuf_019730 [BCB84660.1]
AA10+CBM12 (2): Psuf_067070 [BCB89394.1]; Psuf_076530 (Cpbd_3) (fragment) [BCB90340.1]
AA10+CBM2 (2): Psuf_007000 (Cpbd_1) [BCB83387.1]; Psuf_088390 (Cpbd_4) [BCB91526.1]
AA10+CBM5 (1): Psuf_056010 [BCB88288.1]
CBM2 (17): Psuf_023170 [BCB85004.1]; Psuf_074440 [BCB90131.1]; Psuf_006200 [BCB83307.1]; Psuf_082050 (fragment) [BCB90892.1]; Psuf_089240 [BCB91611.1]; Psuf_080340 (fragment) [BCB90721.1]; Psuf_080390 [BCB90726.1]; Psuf_009670 [BCB83654.1]; Psuf_047560 [BCB87443.1]; Psuf_039610 [BCB86648.1]; Psuf_080790 [BCB90766.1]; Psuf_009060 [BCB83593.1]; Psuf_009260 [BCB83613.1]; Psuf_048900 [BCB87577.1]; Psuf_081800 [BCB90867.1]; Psuf_045310 [BCB87218.1]; Psuf_089230 [BCB91610.1]
CBM2+GH12 (1): Psuf_081120 [BCB90799.1]
CBM2+GH18 (4): Psuf_044580 [BCB87145.1]; Psuf_044570 [BCB87144.1]; Psuf_012520 [BCB83939.1]; Psuf_044340 [BCB87121.1]
CBM2+GH3 (1): Psuf_084600 [BCB91147.1]
CBM2+GH30 (1): Psuf_000040 [BCB82691.1]
CBM2+GH39+CBM35 (1): Psuf_021000 [BCB84787.1]
CBM2+GH43 (1): Psuf_003520 [BCB83039.1]
CBM2+GH48 (1): Psuf_006000 [BCB83287.1]
CBM2+GH5+CBM46 (1): Psuf_078160 [BCB90503.1]
CBM2+GH62 (1): Psuf_000030 [BCB82690.1]
CBM2+PL1 (1): Psuf_051090 [BCB87796.1]
CBM2+PL11 (1): Psuf_057700 [BCB88457.1]
CBM2+PL9 (1): Psuf_083330 [BCB91020.1]
CBM4+CBM4+GH9 (1): Psuf_008910 (fragment) [BCB83578.1]
CBM4+GH9 (1): Psuf_039500 [BCB86637.1]
CBM5+CBM12+GH19 (1): Psuf_020340 [BCB84721.1]
CBM6 (3): Psuf_015740 [BCB84261.1]; Psuf_086010 [BCB91288.1]; Psuf_056450 [BCB88332.1]
CBM6+CBM13 (2): Psuf_056140 [BCB88301.1]; Psuf_057920 [BCB88479.1]
CBM6+CBM32+CBM32 (1): Psuf_074460 (fragment) [BCB90133.1]
CBM6+CBM92 (1): Psuf_057900 [BCB88477.1]
CBM12 (1): Psuf_074790 [BCB90166.1]
CBM12+GH18 (1): Psuf_084890 [BCB91176.1]
CBM13 (8): Psuf_069850 [BCB89672.1]; Psuf_055000 [BCB88187.1]; Psuf_005740 [BCB83261.1]; Psuf_069840 [BCB89671.1]; Psuf_000100 (fragment) [BCB82697.1]; Psuf_003000 [BCB82987.1]; Psuf_002130 [BCB82900.1]; Psuf_081560 [BCB90843.1]
CBM13+CBM13+CBM13 (1): Psuf_071100 [BCB89797.1]
CBM13+CBMnc (1): Psuf_085380 [BCB91225.1]
CBM13+GH43 (1): Psuf_076820 [BCB90369.1]
CBM13+GH43+CBM91 (1): Psuf_000130 [BCB82700.1]
CBM13+GH62 (1): Psuf_072100 (AbfA) [BCB89897.1]
CBM13+PL1 (1): Psuf_035190 [BCB86206.1]
CBM13+PL3 (1): Psuf_078150 [BCB90502.1]
CBM20 (1): Psuf_086150 (fragment) [BCB91302.1]
CBM22+GH10+CBM2 (1): Psuf_053930 [BCB88080.1]
CBM32 (6): Psuf_084010 [BCB91088.1]; Psuf_057910 (fragment) [BCB88478.1]; Psuf_038350 [BCB86522.1]; Psuf_019150 [BCB84602.1]; Psuf_081920 [BCB90879.1]; Psuf_007300 [BCB83417.1]
CBM32+CBM32 (1): Psuf_004220 [BCB83109.1]
CBM32+CBM32+CBM32 (1): Psuf_035050 [BCB86192.1]
CBM32+CBM32+CBM32+GH16 (1): Psuf_019160 [BCB84603.1]
CBM32+CBM32+CBM32+GH87 (1): Psuf_016310 [BCB84318.1]
CBM32+CBM32+GH3 (1): Psuf_084900 [BCB91177.1]
CBM32+CBM32+GH55 (1): Psuf_086980 (fragment) [BCB91385.1]
CBM32+CBM32+GH64 (1): Psuf_019120 [BCB84599.1]
CBM35 (4): Psuf_038240 [BCB86511.1]; Psuf_052970 [BCB87984.1]; Psuf_077910 [BCB90478.1]; Psuf_009280 [BCB83615.1]
CBM41+CBM48+GH13 (1): Psuf_007040 [BCB83391.1]
CBM42 (2): Psuf_083950 [BCB91082.1]; Psuf_080980 [BCB90785.1]
CBM42+GH43 (1): Psuf_083970 [BCB91084.1]
CBM48+GH13 (5): Psuf_089020 [BCB91589.1]; Psuf_006390 (Glgb_1) [BCB83326.1]; Psuf_008860 (fragment) [BCB83573.1]; Psuf_008840 (GlgX) [BCB83571.1]; Psuf_089030 (Glgb_2) [BCB91590.1]
CBM50 (2): Psuf_034660 [BCB86153.1]; Psuf_060250 [BCB88712.1]
CBM61+GH53 (2): Psuf_049580 [BCB87645.1]; Psuf_049570 (fragment) [BCB87644.1]
CBM63 (1): Psuf_022340 [BCB84921.1]
CBM66+PL1 (5): Psuf_028780 [BCB85565.1]; Psuf_048260 [BCB87513.1]; Psuf_028800 [BCB85567.1]; Psuf_055710 [BCB88258.1]; Psuf_028790 [BCB85566.1]
CBM67+GH78 (1): Psuf_011090 [BCB83796.1]
CBM92 (1): Psuf_057930 [BCB88480.1]
CBM92+CBM92 (2): Psuf_036190 [BCB86306.1]; Psuf_038850 [BCB86572.1]
CBMnc (1): Psuf_052090 [BCB87896.1]
CBMnc+CBMnc (1): Psuf_055760 [BCB88263.1]

This is Phytohabitans suffuscus NBRC 105367.